# Predicted complex CHUK-IKBKB-IKBKG-MAP3K14
Organism: Homo sapiens
Complex Portal accession: CPX-23360

Components:
- IKBKB (Inhibitor of nuclear factor kappa-B kinase subunit beta, UniProt O14920)
- CHUK (Inhibitor of nuclear factor kappa-B kinase subunit alpha, UniProt O15111)
- MAP3K14 (Mitogen-activated protein kinase kinase kinase 14, UniProt Q99558)
- IKBKG (NF-kappa-B essential modulator, UniProt Q9Y6K9)

hu.MAP: huMAP3_00283.1
Evidence: machine learning method evidence used in automatic assertion (ECO:0008004)